Organism: Chara braunii
Source: MapMan bin assignment (PLAZA 5.0)

Genes assigned to this bin (1):
- CBR_g22939

MapMan bin: Chromatin organisation > histone chaperone activities > HIRA histone chaperone complex > component CABIN1
Identifier: 12.2.3.3
Parent bin: Chromatin organisation > histone chaperone activities > HIRA histone chaperone complex
